Pathway: Valine, leucine and isoleucine biosynthesis - Vibrio ziniensis
KEGG pathway vzi00290
Organism: Vibrio ziniensis (Prokaryotes > Bacteria > other Gammaproteobacteria > Vibrio)
Genes are placed on KEGG's reference pathway by orthology. The organism may not use every step.
Only part of this genome's gene assignments is listed here.
Class: Metabolism > Amino acid metabolism

Valine/isoleucine biosynthesis, pyruvate => valine / 2-oxobutanoate => isoleucine (module M00019, complete in this genome):
Step 1: Pyruvate => (S)-2-Acetolactate. (S)-2-Acetolactate + CO2 <=> 2 Pyruvate (R00226, EC 2.2.1.6). Catalysed by acetolactate synthase I/II/III large subunit: G5S32_00105, G5S32_02090; acetolactate synthase I/III small subunit: ilvN (G5S32_02095); acetolactate synthase II small subunit: ilvM (G5S32_00100).
Step 2: (S)-2-Acetolactate <=> 3-Hydroxy-3-methyl-2-oxobutanoic acid (R05071, EC 1.1.1.86). Catalysed by ketol-acid reductoisomerase: ilvC (G5S32_00285).
Step 3: 3-Hydroxy-3-methyl-2-oxobutanoic acid <=> (R)-2,3-Dihydroxy-3-methylbutanoate. (R)-2,3-Dihydroxy-3-methylbutanoate + NADP+ <=> 3-Hydroxy-3-methyl-2-oxobutanoic acid + NADPH + H+ (R04440, EC 1.1.1.86). Catalysed by ketol-acid reductoisomerase: ilvC.
- Alternative to steps 2-3: (S)-2-Acetolactate => (R)-2,3-Dihydroxy-3-methylbutanoate. (R)-2,3-Dihydroxy-3-methylbutanoate + NADP+ <=> (S)-2-Acetolactate + NADPH + H+ (R04439, EC 1.1.1.86). Catalysed by ketol-acid reductoisomerase: ilvC.
Step 4: (R)-2,3-Dihydroxy-3-methylbutanoate => 3-Methyl-2-oxobutanoic acid. (R)-2,3-Dihydroxy-3-methylbutanoate <=> 3-Methyl-2-oxobutanoic acid + H2O (R04441, EC 4.2.1.9). Catalysed by dihydroxy-acid dehydratase: ilvD (G5S32_00095).
Step 5: 3-Methyl-2-oxobutanoic acid => L-Valine. Reaction R01214.
Step 6: New starting compound: 2-Oxobutanoate => (S)-2-Aceto-2-hydroxybutanoate. Pyruvate + 2-Oxobutanoate <=> (S)-2-Aceto-2-hydroxybutanoate + CO2 (R08648, EC 2.2.1.6). Catalysed by acetolactate synthase I/II/III large subunit: G5S32_00105, G5S32_02090; acetolactate synthase I/III small subunit: ilvN; acetolactate synthase II small subunit: ilvM.
Step 7: (S)-2-Aceto-2-hydroxybutanoate <=> (R)-3-Hydroxy-3-methyl-2-oxopentanoate (R05069, EC 1.1.1.86). Catalysed by ketol-acid reductoisomerase: ilvC.
Step 8: (R)-3-Hydroxy-3-methyl-2-oxopentanoate <=> (R)-2,3-Dihydroxy-3-methylpentanoate. (R)-2,3-Dihydroxy-3-methylpentanoate + NADP+ <=> (R)-3-Hydroxy-3-methyl-2-oxopentanoate + NADPH + H+ (R05068, EC 1.1.1.86). Catalysed by ketol-acid reductoisomerase: ilvC.
Step 9: (R)-2,3-Dihydroxy-3-methylpentanoate => (S)-3-Methyl-2-oxopentanoic acid. (R)-2,3-Dihydroxy-3-methylpentanoate <=> (S)-3-Methyl-2-oxopentanoic acid + H2O (R05070, EC 4.2.1.9). Catalysed by dihydroxy-acid dehydratase: ilvD.
Step 10: (S)-3-Methyl-2-oxopentanoic acid => L-Isoleucine. Reaction R02199.

Leucine biosynthesis, 2-oxoisovalerate => 2-oxoisocaproate (module M00432, complete in this genome):
Step 1: 3-Methyl-2-oxobutanoic acid + Acetyl-CoA => alpha-Isopropylmalate. alpha-Isopropylmalate + CoA <=> Acetyl-CoA + 3-Methyl-2-oxobutanoic acid + H2O (R01213, EC 2.3.3.13). Catalysed by 2-isopropylmalate synthase: leuA (G5S32_02065).
Step 2: alpha-Isopropylmalate <=> (2R,3S)-3-Isopropylmalate. alpha-Isopropylmalate <=> 2-Isopropylmaleate + H2O (R03968, EC 4.2.1.33). Catalysed by 3-isopropylmalate/(R)-2-methylmalate dehydratase large subunit: leuC (G5S32_02055); 3-isopropylmalate/(R)-2-methylmalate dehydratase small subunit: leuD (G5S32_02050). Then: (2R,3S)-3-Isopropylmalate <=> 2-Isopropylmaleate + H2O (R04001, EC 4.2.1.33). Catalysed by 3-isopropylmalate/(R)-2-methylmalate dehydratase large subunit: leuC; 3-isopropylmalate/(R)-2-methylmalate dehydratase small subunit: leuD.
Step 3: (2R,3S)-3-Isopropylmalate => 4-Methyl-2-oxopentanoate. (2R,3S)-3-Isopropylmalate + NAD+ <=> (2S)-2-Isopropyl-3-oxosuccinate + NADH + H+ (R04426, EC 1.1.1.85). Catalysed by 3-isopropylmalate dehydrogenase: leuB (G5S32_02060). Then: 4-Methyl-2-oxopentanoate + CO2 <=> (2S)-2-Isopropyl-3-oxosuccinate (R01652). Non-enzymatic.

Isoleucine biosynthesis, pyruvate => 2-oxobutanoate (module M00535, partly present):
Step 1: Pyruvate => (R)-2-Methylmalate. Reaction R07399.
Step 2: (R)-2-Methylmalate => 2-Methylmaleate. (R)-2-Methylmalate <=> 2-Methylmaleate + H2O (R03896, EC 4.2.1.35). Catalysed by 3-isopropylmalate/(R)-2-methylmalate dehydratase large subunit: leuC; 3-isopropylmalate/(R)-2-methylmalate dehydratase small subunit: leuD.
Step 3: 2-Methylmaleate => D-erythro-3-Methylmalate. 2-Methylmaleate + H2O <=> D-erythro-3-Methylmalate (R03898, EC 4.2.1.35). Catalysed by 3-isopropylmalate/(R)-2-methylmalate dehydratase large subunit: leuC; 3-isopropylmalate/(R)-2-methylmalate dehydratase small subunit: leuD.
Step 4: D-erythro-3-Methylmalate => 2-Oxobutanoate. 2-Oxobutanoate + CO2 + NADH + H+ <=> D-erythro-3-Methylmalate + NAD+ (R00994, EC 1.1.1.85). Catalysed by 3-isopropylmalate dehydrogenase: leuB.

Further reactions:
- L-Threonine => 2-Oxobutanoate. L-Threonine <=> 2-Oxobutanoate + Ammonia (R00996, EC 4.3.1.19). Catalysed by threonine dehydratase: ilvA (G5S32_00090).
- 3-Methyl-2-oxobutanoic acid <=> L-Valine. L-Valine + Pyruvate <=> 3-Methyl-2-oxobutanoic acid + L-Alanine (R01215, EC 2.6.1.66). Catalysed by alanine-synthesizing transaminase: G5S32_09720.

Modules complete in this genome:
- Valine/isoleucine biosynthesis, pyruvate => valine / 2-oxobutanoate => isoleucine (M00019)
- Isoleucine biosynthesis, threonine => 2-oxobutanoate => isoleucine (M00570)
- Leucine biosynthesis, 2-oxoisovalerate => 2-oxoisocaproate (M00432)
